AGORA2 Vagococcus fluvialis DSM 5731: Galactose metabolism
Organism: Vagococcus fluvialis DSM 5731
6 reactions and 10 genes.

1. UTP-Glucose-1-Phosphate Uridylyltransferase, EC 2.7.7.9
   D-Glucose 1-phosphate + H+ + UTP <-> Diphosphate + UDPglucose  (cytosol)
   Genes: galU

2. UDPglucose 4-Epimerase, EC 5.1.3.2
   UDPglucose <-> UDP-D-galactose(2-)  (cytosol)
   Genes: galE or DFR54_RS06525

3. Galactose-1-Phosphate Uridylyltransferase, EC 2.7.7.10, 2.7.7.64
   D-galactopyranose 1-phosphate + H+ + UTP <-> Diphosphate + UDP-D-galactose(2-)  (cytosol)
   Genes: galT

4. Galactitol-1-phosphate dehydrogenase, EC 1.1.1.251
   Galactitol 1-phosphate + NAD+ <-> H+ + NADH + D-Tagatose 6-phosphate  (cytosol)
   Genes: DFR54_RS09335 or DFR54_RS09355

5. b-galactosidase, EC 3.2.1.23
   H2O + Lactose -> D-Galactose + D-glucose  (cytosol)
   Genes: DFR54_RS07265 or DFR54_RS02635 or DFR54_RS06155

6. Galactokinase, EC 2.7.1.6
   ATP + D-Galactose -> ADP + D-galactopyranose 1-phosphate + H+  (cytosol)
   Genes: DFR54_RS07295

Genes: DFR54_RS07295, galT, galU, DFR54_RS09335, DFR54_RS09355, DFR54_RS07265, DFR54_RS02635, DFR54_RS06155, galE, DFR54_RS06525